A KEGG organism pathway
Organism: Thermococcus sp. 2319x1 (Prokaryotes > Archaea > Methanobacteriota > Thermococcus)
Projected from a reference pathway through KEGG orthologs, so not all of it need apply to this organism.

Reactions:
  Ubiquinone + NADH + H+ => Ubiquinol + NAD+. Ubiquinone + NADH + H+ + 4 H+ <=> Ubiquinol + NAD+ + 4 H+ (R11945, EC 7.1.1.2). Catalysed by NADH-quinone oxidoreductase subunit B: ADU37_CDS20370; NADH-quinone oxidoreductase subunit C: ADU37_CDS20360; NADH-quinone oxidoreductase subunit D: ADU37_CDS20350; NADH-quinone oxidoreductase subunit H: ADU37_CDS20380; NADH-quinone oxidoreductase subunit I: ADU37_CDS20340; NADH-quinone oxidoreductase subunit M: ADU37_CDS20390.

Other genes on the map:
  ADU37_CDS19150: V-type ATP synthase subunit A [K02117; EC 7.1.2.2, 7.2.2.1]
  ADU37_CDS19140: V-type ATP synthase subunit B [K02118]
  ADU37_CDS19170: V-type ATP synthase subunit C [K02119]
  ADU37_CDS19130: V-type ATP synthase subunit D [K02120]
  ADU37_CDS19180: V-type ATP synthase subunit E [K02121]
  ADU37_CDS19160: V-type ATP synthase subunit F [K02122]
  ADU37_CDS19210: V-type ATP synthase subunit G [K02107]
  ADU37_CDS19200: V-type ATP synthase subunit I [K02123]
  ADU37_CDS19190: V-type ATP synthase subunit K [K02124]
  ADU37_CDS21970: Inorganic pyrophosphatase [K01507; EC 3.6.1.1]

Name of this pathway: Oxidative phosphorylation - Thermococcus sp. 2319x1
KEGG pathway thv00190
Class: Metabolism > Energy metabolism

Modules complete in this genome:
  V/A-type ATPase, prokaryotes (M00159)
